# RNA processing > organelle machinery > pre-mRNA splicing > mitochondrial RNA splicing > group-II intron splicing > type-I splicing factor (nMAT1/2)

Organism: Utricularia gibba
Source: MapMan bin assignment (PLAZA 5.0)

Genes assigned to this bin (3):
- unitig_32.g11443
- unitig_62.g23447
- unitig_65.g29877

Identifier: 16.11.4.2.1.2
Parent bin: RNA processing > organelle machinery > pre-mRNA splicing > mitochondrial RNA splicing > group-II intron splicing
